2259134.3 (emmamglass/PATHGENN): Citrate cycle (TCA cycle)
Organism: Sutterella megalosphaeroides
4 reactions and 48 genes.
The model file names no subsystems; reactions are grouped by the subsystem or pathway that their identifiers have in BiGG, VMH, KEGG or MetaCyc, so a group may be only a fragment of its pathway.
The model names genes by KEGG entries, such as bgj:AWC36_04695. These are probably homologs, not this organism's own genes.

- Succinate + Q <-> Fumarate + QH2 in the cytosol. Complex_II (EC 1.3.5.1), encoded by bgj:AWC36_04695 or fpr:FP2_16180 or dsy:DSY3139 or sutt:SUTMEG_14210 or sutt:SUTMEG_10690 or sutk:FG381_01465 or hyn:F9K07_18770 or sutt:SUTMEG_14100 or she:Shewmr4_0808 or sutt:SUTMEG_12200 or sutt:SUTMEG_10300 or sutt:SUTMEG_20710 or sutt:SUTMEG_15430 or cace:CACET_c33740 or sutt:SUTMEG_18340 or dap:Dacet_2168 or sutt:SUTMEG_09610 or sutt:SUTMEG_08730 or sja:SJ2017_1583 or amt:Amet_3009 or pxv:FXF36_03685 or sutt:SUTMEG_14060 or sutt:SUTMEG_18980 or sutk:FG381_02345 or gem:GM21_4127 or sutt:SUTMEG_08300 or scd:Spica_2431 or geb:GM18_3822 or smai:EXU30_11795 or sutt:SUTMEG_05210 or acel:acsn021_35790 or spl:Spea_0340 or fva:FV113G1_13620 or sutt:SUTMEG_13320 or suls:Sdiek1_0400 or sutt:SUTMEG_18970 or izh:FEM41_08625 or ele:Elen_0288 or ele:Elen_0172 or sutt:SUTMEG_06560 or sutt:SUTMEG_05110 or sutt:SUTMEG_12840 or aoe:Clos_0390.
- L-Malate <-> H2O + Fumarate in the cytosol. Fumarate Hydratase (EC 4.2.1.2), encoded by sutt:SUTMEG_06890 or sutt:SUTMEG_20870.
- NAD + L-Malate <-> Oxaloacetate + NADH + H+ in the cytosol. Malate Dehydrogenase (Nad) (EC 1.1.1.299, 1.1.1.37), encoded by sutt:SUTMEG_18370 or sutt:SUTMEG_16530.
- H2O + Acetyl-CoA + Oxaloacetate -> Citrate + CoA + H+ in the cytosol. Citrate Synthase (EC 2.3.3.1, 2.3.3.16, 2.3.3.3), encoded by sutt:SUTMEG_18360.